Organism: Coleofasciculus chthonoplastes PCC 7420. Proteins placed by automatic annotation (unreviewed entries).

Sub-pathway: UDP from UMP (UMPK route)
Step 1 of 1: UMP kinase (EC 2.7.4.22). Genes: pyrH (MC7420_3501, B4W026)
  UMP + ATP = UDP + ADP [RHEA:24400]

Sub-pathway: CTP from UDP
Step 2 of 2: CTP synthase (glutamine hydrolyzing) (EC 6.3.4.2). Genes: pyrG (MC7420_568, B4VLF2)
  UTP + L-glutamine + ATP + H2O = CTP + L-glutamate + ADP + phosphate + 2 H(+) [RHEA:26426]
  L-glutamine + H2O = L-glutamate + NH4(+) [RHEA:15889]
  UTP + NH4(+) + ATP = CTP + ADP + phosphate + 2 H(+) [RHEA:16597]

Pathway: CTP biosynthesis via de novo pathway (pyrimidine metabolism) in Coleofasciculus chthonoplastes PCC 7420.
